Pathway: Biotin metabolism - Capnocytophaga stomatis
KEGG pathway csto00780
Organism: Capnocytophaga stomatis (Prokaryotes > Bacteria > Bacteroidota > Capnocytophaga)
Derived from the reference map by orthology, which does not show that the pathway is active here.
Class: Metabolism > Metabolism of cofactors and vitamins

Biotin (vitamin H or vitamin B7) is the essential cofactor of biotin-dependent carboxylases, such as pyruvate carboxylase and acetyl-CoA carboxylase. Mammals cannot synthesize biotin, while in bacteria, fungi, and plants it is synthesized from pimelate thioester through different pathways. In E. coli and many organisms, pimelate thioester is derived from malonyl-ACP. The pathway starts with the methylation to malonyl-ACP methyl ester, followed by the fatty acid chain elongation cycle to form pimeloyl-ACP methyl ester, which is then demethylated to form pimeloyl-ACP. Pimeloyl-ACP is converted to biotin through the final four steps in the biotin bicyclic ring assembly, which are conserved among biotin-producing organisms. In B. subtilis, biotin is derived from pimeloyl-ACP formed by oxidative cleavage of long-chain acyl-ACPs. Some bacteria synthesize biotin from pimeloyl-CoA derived from pimelate. Biotin is covalently attached to biotin-dependent carboxylase by biotin protein ligase, also known as holocarboxylase synthase in mammals, to form an active holocarboxylase. After degradation of the biotinylated carboxylase into biocytin, it is further degraded by biotinidase to release free biotin, which is recycled in holocarboxylase synthesis. Biotin is catabolized by beta-oxidation of the valeric acid side chain or oxidation of sulfur in the heterocyclic ring.

Biotin biosynthesis, pimeloyl-ACP/CoA => biotin (module M00123, complete in this genome)
1) Pimeloyl-[acyl-carrier protein] => 8-Amino-7-oxononanoate. Pimeloyl-[acyl-carrier protein] + L-Alanine <=> 8-Amino-7-oxononanoate + Acyl-carrier protein + CO2 (R10124, EC 2.3.1.47). Catalysed by 8-amino-7-oxononanoate synthase: CGC58_04745.
2) New starting compound: Pimeloyl-CoA => 8-Amino-7-oxononanoate. Pimeloyl-CoA + L-Alanine <=> 8-Amino-7-oxononanoate + CoA + CO2 (R03210, EC 2.3.1.47). Catalysed by 8-amino-7-oxononanoate synthase: CGC58_04745.
3) 8-Amino-7-oxononanoate => 7,8-Diaminononanoate. S-Adenosyl-L-methionine + 8-Amino-7-oxononanoate <=> S-Adenosyl-4-methylthio-2-oxobutanoate + 7,8-Diaminononanoate (R03231, EC 2.6.1.62). Catalysed by adenosylmethionine---8-amino-7-oxononanoate aminotransferase: bioA (CGC58_12315).
4) 7,8-Diaminononanoate => Dethiobiotin. ATP + 7,8-Diaminononanoate + CO2 <=> ADP + Orthophosphate + Dethiobiotin (R03182, EC 6.3.3.3). Catalysed by dethiobiotin synthetase: bioD (CGC58_04740).
5) Dethiobiotin => Biotin. Dethiobiotin + Sulfur donor + 2 S-Adenosyl-L-methionine + 2 e- + 2 H+ <=> Biotin + 2 L-Methionine + 2 5'-Deoxyadenosine (R01078, EC 2.8.1.6). Catalysed by biotin synthase: bioB (CGC58_04435).

Pimeloyl-ACP biosynthesis, BioC-BioH pathway, malonyl-ACP => pimeloyl-ACP (module M00572, partly present)
1) Malonyl-[acyl-carrier protein] => Malonyl-[acp] methyl ester. Reaction R09543. No gene is listed for this step.
2) Malonyl-[acp] methyl ester => 3-Ketoglutaryl-[acp] methyl ester. Malonyl-[acp] methyl ester + Malonyl-[acyl-carrier protein] <=> 3-Ketoglutaryl-[acp] methyl ester + CO2 + Acyl-carrier protein (R10115, EC 2.3.1.179). Catalysed by 3-oxoacyl-[acyl-carrier-protein] synthase II: fabF (CGC58_07655), CGC58_06665.
3) 3-Ketoglutaryl-[acp] methyl ester => 3-Hydroxyglutaryl-[acp] methyl ester. 3-Ketoglutaryl-[acp] methyl ester + NADPH + H+ <=> 3-Hydroxyglutaryl-[acp] methyl ester + NADP+ (R10116, EC 1.1.1.100). Catalysed by 3-oxoacyl-[acyl-carrier protein] reductase: fabG (CGC58_01120).
4) 3-Hydroxyglutaryl-[acp] methyl ester => Enoylglutaryl-[acp] methyl ester. Reaction R10117. No gene is listed for this step.
5) Enoylglutaryl-[acp] methyl ester => Glutaryl-[acp] methyl ester. Enoylglutaryl-[acp] methyl ester + NADPH + H+ <=> Glutaryl-[acp] methyl ester + NADP+ (R10118, EC 1.3.1.10). Catalysed by enoyl-[acyl-carrier protein] reductase I: CGC58_08670.
6) Glutaryl-[acp] methyl ester => 3-Ketopimeloyl-[acp] methyl ester. Glutaryl-[acp] methyl ester + Malonyl-[acyl-carrier protein] <=> 3-Ketopimeloyl-[acp] methyl ester + CO2 + Acyl-carrier protein (R10119, EC 2.3.1.179). Catalysed by 3-oxoacyl-[acyl-carrier-protein] synthase II: fabF, CGC58_06665.
7) 3-Ketopimeloyl-[acp] methyl ester => 3-Hydroxypimeloyl-[acp] methyl ester. 3-Ketopimeloyl-[acp] methyl ester + NADPH + H+ <=> 3-Hydroxypimeloyl-[acp] methyl ester + NADP+ (R10120, EC 1.1.1.100). Catalysed by 3-oxoacyl-[acyl-carrier protein] reductase: fabG.
8) 3-Hydroxypimeloyl-[acp] methyl ester => Enoylpimeloyl-[acp] methyl ester. Reaction R10121. No gene is listed for this step.
9) Enoylpimeloyl-[acp] methyl ester => Pimeloyl-[acyl-carrier protein] methyl ester. Enoylpimeloyl-[acp] methyl ester + NADPH + H+ <=> Pimeloyl-[acyl-carrier protein] methyl ester + NADP+ (R10122, EC 1.3.1.10). Catalysed by enoyl-[acyl-carrier protein] reductase I: CGC58_08670.
10) Pimeloyl-[acyl-carrier protein] methyl ester => Pimeloyl-[acyl-carrier protein]. Reaction R09725. No gene is listed for this step.

Further reactions
  8-Amino-7-(carboxyamino)nonanoate => Dethiobiotin. 8-Amino-7-(carboxyamino)nonanoate + ATP <=> Dethiobiotin + ADP + Orthophosphate (R12934, EC 6.3.3.3). Catalysed by dethiobiotin synthetase: bioD.
  Biotin => Biotinyl-5'-AMP. ATP + Biotin <=> Diphosphate + Biotinyl-5'-AMP (R01074, EC 6.3.4.15). Catalysed by BirA family transcriptional regulator, biotin operon repressor / biotin---[acetyl-CoA-carboxylase] ligase: CGC58_02220.
  Biotinyl-5'-AMP => Holo-[carboxylase]. Biotinyl-5'-AMP + Apo-[carboxylase] <=> AMP + Holo-[carboxylase] (R05145, EC 6.3.4.15). Catalysed by BirA family transcriptional regulator, biotin operon repressor / biotin---[acetyl-CoA-carboxylase] ligase: CGC58_02220.

Modules complete in this genome
  Biotin biosynthesis, pimeloyl-ACP/CoA => biotin (M00123)
